Pathway: Other glycan degradation - Zygotorulaspora mrakii
KEGG pathway zmk00511
Organism: Zygotorulaspora mrakii (Eukaryotes > Fungi > Ascomycetes > Saccharomycetes)
Derived from the reference map by orthology, which does not show that the pathway is active here.
Only part of this genome's gene assignments is listed here.
Class: Metabolism > Glycan biosynthesis and metabolism

Genes:
- HG535_0D01780: uncharacterized protein [K01191; EC 3.2.1.24]
